AGORA2 Microbacterium paraoxydans 77MFTsu3 2: Methionine and cysteine metabolism
Organism: Microbacterium paraoxydans 77MFTsu3 2
19 reactions and 25 genes.
Reactions are grouped by the subsystem they have in other AGORA2 strains.

1. homoserine O-trans-acetylase (HSERTA), EC 2.3.1.31
   Acetyl-CoA + L-homoserine <=> O-Acetyl-L-homoserine + CoA  (cytoplasm)
   Genes: 1151126.3.3259.peg
   MetaNetX MNXR3046

2. O-acetylhomoserine (thiol)-lyase (AHSERL2), EC 2.5.1.49
   O-Acetyl-L-homoserine + Hydrogen sulfide => Acetate + H+ + L-homocysteine  (cytoplasm)
   Genes: 1151126.3.1285.peg or 1151126.3.3255.peg
   MetaNetX MNXR30666

3. O-Acetyl-L-homoserine acetate-lyase (AHSERL3), EC 2.5.1.49
   O-Acetyl-L-homoserine + Reduced thioredoxin + thiosulfate(2-) <=> Acetate + H+ + L-homocysteine + Sulfite + Oxidized thioredoxin  (cytoplasm)
   Genes: 1151126.3.peg.1285 or 1151126.3.peg.3255
   MetaNetX MNXR93985

4. cysteine synthase (Thiosulfate) (CYSS3r), EC 2.5.1.47
   O-Acetyl-L-serine + Reduced thioredoxin + thiosulfate(2-) <=> Acetate + L-cysteine + H+ + Sulfite + Oxidized thioredoxin  (cytoplasm)
   Genes: 1151126.3.peg.3207
   MetaNetX MNXR82091

5. Cysteine Desulfhydrase (CYSDS), EC 4.4.1.1
   L-cysteine + H2O => Hydrogen sulfide + Ammonium + Pyruvate  (cytoplasm)
   Genes: g.29982.CDS.751
   MetaNetX MNXR82085

6. cysteine synthase (CYSS), EC 2.5.1.47
   O-Acetyl-L-serine + Hydrogen sulfide => Acetate + L-cysteine + H+  (cytoplasm)
   Genes: 1151126.3.3207_5.peg or 1151126.3.57_8.peg
   MetaNetX MNXR30965

7. O-succinylhomoserine lyase (H2S), irreversible (SHSL2), EC 4.2.99.9
   Hydrogen sulfide + O-Succinyl-L-homoserine => H+ + L-homocysteine + Succinate  (cytoplasm)
   Genes: g.29982.CDS.3466 or g.29982.CDS.1362
   MetaNetX MNXR32404

8. Adenosylhomocysteinase (AHC), EC 3.3.1.1
   S-Adenosyl-L-homocysteine + H2O <=> Adenosine + L-homocysteine  (cytoplasm)
   Genes: g.29982.CDS.3453 or g.29982.CDS.1184 or g.29982.CDS.187
   MetaNetX MNXR578

9. Cystathionine Beta-Synthase (CYSTS), EC 4.2.1.22
   L-homocysteine + L-serine => L-cystathionine + H2O  (cytoplasm)
   Genes: 1151126.3.3207_5.peg or 1151126.3.57_8.peg
   Rhea 10115; KEGG R01290; MetaNetX MNXR97019

10. Cystathionine G-Lyase (CYSTGL), EC 4.4.1.1
   L-cystathionine + H2O => 2-Oxobutanoate + L-cysteine + Ammonium  (cytoplasm)
   Genes: g.29982.CDS.751
   Rhea 14008; KEGG R01001; MetaNetX MNXR97012

11. cystathionine b-lyase (CYSTL), EC 4.4.1.8
   L-cystathionine + H2O => L-homocysteine + Ammonium + Pyruvate  (cytoplasm)
   Genes: 1151126.3.2429_11.peg
   MetaNetX MNXR93712

12. homocysteine S-methyltransferase (HCYSMT), EC 2.1.1.10
   S-Adenosyl-L-methionine + L-homocysteine => S-Adenosyl-L-homocysteine + H+ + L-methionine  (cytoplasm)
   Genes: 1151126.3.2004.peg
   MetaNetX MNXR2929

13. S-adenosylhomocysteine nucleosidase reversible (AHCYSNS_r), EC 3.2.2.9
   S-Adenosyl-L-homocysteine + H2O <=> Adenine + S-Ribosyl-L-homocysteine  (cytoplasm)
   Genes: g.29982.CDS.1626 and g.29982.CDS.1626
   MetaNetX MNXR579

14. Methionine Adenosyltransferase (METAT), EC 2.5.1.6
   ATP + H2O + L-methionine => S-Adenosyl-L-methionine + phosphate + Diphosphate  (cytoplasm)
   Genes: g.29982.CDS.1652
   Rhea 21083; KEGG R00177; MetaNetX MNXR101407

15. L-methionine-S-oxide reductase, reversible (METSOXR1r), EC 1.8.4.13, 1.8.4.14
   L-Methionine Sulfoxide + Reduced thioredoxin <=> H2O + L-methionine + Oxidized thioredoxin  (cytoplasm)
   Genes: g.29982.CDS.2689
   MetaNetX MNXR83306

16. Homocysteine Methyltransferase (HCYSMT2), EC 2.1.1.10
   L-homocysteine + S-Methyl-L-methionine => H+ + 2 L-methionine  (cytoplasm)
   Genes: g.29982.CDS.2645
   MetaNetX MNXR2930

17. 3-Mercaptolactate:NAD+ Oxidoreductase (MCLOR), EC 1.1.1.27
   3-Mercaptolactate + NAD+ <=> H+ + 3-mercaptopyruvate + NADH  (cytoplasm)
   Genes: g.29982.CDS.266 or g.29982.CDS.753
   MetaNetX MNXR69411

18. Serine acetyltransferase (EC 2.3.1.30) (SERATi)
   Acetyl-CoA + L-serine => O-Acetyl-L-serine + CoA  (cytoplasm)
   Genes: 1151126.3.1851_2.peg or 1151126.3.3208_1.peg
   MetaNetX MNXR4808

19. L-Serine Ammonia-Lyase Ec:4.3.1.17 (r0060)
   L-serine => Ammonium + Pyruvate  (cytoplasm)
   Genes: g.29982.CDS.2604
   MetaNetX MNXR84190

Genes: g.29982.CDS.3453, g.29982.CDS.1184, g.29982.CDS.187, g.29982.CDS.1626, 1151126.3.1285.peg, 1151126.3.3255.peg, 1151126.3.peg.1285, 1151126.3.peg.3255, g.29982.CDS.751, 1151126.3.3207_5.peg, 1151126.3.57_8.peg, 1151126.3.peg.3207, 1151126.3.2429_11.peg, 1151126.3.2004.peg, g.29982.CDS.2645, 1151126.3.3259.peg, g.29982.CDS.266, g.29982.CDS.753, g.29982.CDS.1652, g.29982.CDS.2689, 1151126.3.1851_2.peg, 1151126.3.3208_1.peg, g.29982.CDS.3466, g.29982.CDS.1362, g.29982.CDS.2604